Iqgap2
Organism: Mus musculus (translated from human by orthology)
Identifier: Q3UQ44
Protein name: Ras GTPase-activating-like protein IQGAP2

Regulation collected from pathway and interaction resources:
1. Cdc42 (Cell division control protein 42 homolog) activates Iqgap2 [HINT, HPRD, IntAct, KEGG, SPIKE, Wang; PMID 27524202, 31478661, 35271311, 8702968, 8756646, 17254974]
2. Rac2 activates Iqgap2 [HINT, HPRD, KEGG, SPIKE, Wang; PMID 35271311, 8756646, 8702968]
3. Map3k3 (Mitogen-activated protein kinase kinase kinase 3) acts on Iqgap2 [PhosphoPoint, SPIKE; PMID 14743216, 17145710]
4. Prkaca (cAMP-dependent protein kinase catalytic subunit alpha) acts on Iqgap2 [PhosphoSite, iPTMnet; PMID 21460214, 21776420]
5. Akap11 activates Iqgap2 [SIGNOR; PMID 21776420]
6. Signalling regulators without a cited paper, each activates Iqgap2: Rac2, Rac3 [Wang]
7. Foxp3 (Forkhead box protein P3) regulates transcription of Iqgap2 [HTRIdb; PMID 20554955]
8. Runx1 regulates transcription of Iqgap2 [PAZAR, ReMap, DoRothEA confidence B; PMID 20019798]
9. Binding partners, no direction known: Iqgap2 [HINT, HPRD; PMID 22493426, 27524202, 12376551, 8756646]; Nfkbib [CancerCellMap, NetPath, SPIKE, Wang; PMID 14743216, 17145710]; Rela [CancerCellMap, NetPath, SPIKE, Wang; PMID 14743216, 17145710]; Rhog [BioGRID, HPRD; PMID 12376551]